UDP-alpha-D-glucuronate biosynthesis in Corynebacterium stationis

Class: Nucleotide-sugar biosynthesis. Proteins placed by automatic annotation (unreviewed entries).

Sub-pathway: UDP-alpha-D-glucuronate from UDP-alpha-D-glucose
Step 1 of 1: UDP-glucose 6-dehydrogenase (EC 1.1.1.22). Genes: AYJ05_06370 (A0A177IQG6)
  UDP-alpha-D-glucose + 2 NAD(+) + H2O = UDP-alpha-D-glucuronate + 2 NADH + 3 H(+) [RHEA:23596]
